Organism: Flavobacterium petrolei. Proteins placed by automatic annotation (unreviewed entries).

Sub-pathway: dUMP from dCTP (dUTP route)
Step 2 of 2: dUTP diphosphatase (EC 3.6.1.23). Genes: dut (DR871_004005, A0A482TM56)
  dUTP + H2O = dUMP + diphosphate + H(+) [RHEA:10248]

Pathway: dUMP biosynthesis (pyrimidine metabolism) in Flavobacterium petrolei.
